A KEGG organism pathway
Organism: Vulpes lagopus (Arctic fox) (Eukaryotes > Animals > Mammals > Carnivora)
Genes are placed on KEGG's reference pathway by orthology. The organism may not use every step.

## Reaction sequence 1
1. L-Glutamate => 4-Aminobutanoate. L-Glutamate <=> 4-Aminobutanoate + CO2 (R00261, EC 4.1.1.15). Catalysed by glutamate decarboxylase: 121481890, GAD2 (121496657), GAD1 (121501465).
2. 4-Aminobutanoate <=> Succinate semialdehyde. 4-Aminobutanoate + 2-Oxoglutarate <=> Succinate semialdehyde + L-Glutamate (R01648, EC 2.6.1.19). Catalysed by 4-aminobutyrate aminotransferase / (S)-3-amino-2-methylpropionate transaminase: ABAT (121487327).
3. Succinate semialdehyde => Succinate. Succinate semialdehyde + NAD+ + H2O <=> Succinate + NADH + H+ (R00713, EC 1.2.1.24). Catalysed by succinate-semialdehyde dehydrogenase: ALDH5A1 (121499733).

## Further reactions
  L-Glutamate <=> Ammonia + 2-Oxoglutarate. L-Glutamate + NAD+ + H2O <=> 2-Oxoglutarate + Ammonia + NADH + H+ (R00243, EC 1.4.1.3). Catalysed by glutamate dehydrogenase (NAD(P)+): GLUD1 (121486305), 121497946, 121491894.
  L-Glutamate <=> Ammonia + 2-Oxoglutarate. L-Glutamate + NADP+ + H2O <=> 2-Oxoglutarate + Ammonia + NADPH + H+ (R00248, EC 1.4.1.3). Catalysed by glutamate dehydrogenase (NAD(P)+): GLUD1, 121497946, 121491894.
  L-Glutamate => L-Glutamine. ATP + L-Glutamate + Ammonia <=> ADP + Orthophosphate + L-Glutamine (R00253, EC 6.3.1.2). Catalysed by glutamine synthetase: 121483123, 121488073, GLUL (121496472).
  L-Glutamine => Ammonia + L-Glutamate. L-Glutamine + H2O <=> L-Glutamate + Ammonia (R00256, EC 3.5.1.2, 6.3.5.5). Catalysed by glutaminase: GLS (121480640), GLS2 (121491269); carbamoyl-phosphate synthase / aspartate carbamoyltransferase / dihydroorotase: CAD (121490826).
  Ammonia => Carbamoyl phosphate. 2 ATP + Ammonia + CO2 + H2O <=> 2 ADP + Orthophosphate + Carbamoyl phosphate (R00149, EC 6.3.4.16). Catalysed by carbamoyl-phosphate synthase (ammonia): CPS1 (121480750).
  L-Glutamine => Carbamoyl phosphate. 2 ATP + L-Glutamine + HCO3- + H2O <=> 2 ADP + Orthophosphate + L-Glutamate + Carbamoyl phosphate (R00575, EC 6.3.5.5). Catalysed by carbamoyl-phosphate synthase / aspartate carbamoyltransferase / dihydroorotase: CAD.
  2-Oxoglutaramate => 2-Oxoglutarate. 2-Oxoglutaramate + H2O <=> 2-Oxoglutarate + Ammonia (R00269, EC 3.5.1.3). Catalysed by omega-amidase: NIT2 (121485736).
  L-Glutamine => D-Glucosamine 6-phosphate. L-Glutamine + D-Fructose 6-phosphate <=> L-Glutamate + D-Glucosamine 6-phosphate (R00768, EC 2.6.1.16). Catalysed by glutamine---fructose-6-phosphate transaminase (isomerizing): GFPT2 (121495949), GFPT1 (121490842).
  L-Glutamine => 5-Phosphoribosylamine. 5-Phosphoribosylamine + Diphosphate + L-Glutamate <=> L-Glutamine + 5-Phospho-alpha-D-ribose 1-diphosphate + H2O (R01072, EC 2.4.2.14). Catalysed by amidophosphoribosyltransferase: PPAT (121473254).
  (S)-1-Pyrroline-5-carboxylate <=> L-Glutamate. (S)-1-Pyrroline-5-carboxylate + NAD+ + 2 H2O <=> L-Glutamate + NADH + H+ (R00707, EC 1.2.1.88). Catalysed by 1-pyrroline-5-carboxylate dehydrogenase: ALDH4A1 (121497117).
  (S)-1-Pyrroline-5-carboxylate <=> L-Glutamate. (S)-1-Pyrroline-5-carboxylate + NADP+ + 2 H2O <=> L-Glutamate + NADPH + H+ (R00708, EC 1.2.1.88). Catalysed by 1-pyrroline-5-carboxylate dehydrogenase: ALDH4A1.
  Citrate => beta-Citryl-L-glutamate. ATP + Citrate + L-Glutamate <=> ADP + Orthophosphate + beta-Citryl-L-glutamate (R10677, EC 6.3.1.17). Catalysed by beta-citrylglutamate/N-acetylaspartylglutamate synthase: RIMKLB (121479857).
  L-Alanine <=> Pyruvate. L-Alanine + 2-Oxoglutarate <=> Pyruvate + L-Glutamate (R00258, EC 2.6.1.2). Catalysed by alanine transaminase: GPT2 (121481191), GPT (121498708).
  L-Alanine => Pyruvate. L-Alanine + Glyoxylate <=> Pyruvate + Glycine (R00369, EC 2.6.1.44). Catalysed by alanine-glyoxylate transaminase / (R)-3-amino-2-methylpropionate-pyruvate transaminase: AGXT2 (121487429); alanine-glyoxylate transaminase / serine-glyoxylate transaminase / serine-pyruvate transaminase: AGXT (121497327).
  2-Oxosuccinamate => Oxaloacetate. 2-Oxosuccinamate + H2O <=> Oxaloacetate + Ammonia (R00348, EC 3.5.1.3). Catalysed by omega-amidase: NIT2.
  L-Aspartate <=> Oxaloacetate. L-Aspartate + 2-Oxoglutarate <=> Oxaloacetate + L-Glutamate (R00355, EC 2.6.1.1). Catalysed by aspartate aminotransferase, cytoplasmic: GOT1L1 (121489476), GOT1 (121484366), 121487018; aspartate aminotransferase, mitochondrial: GOT2 (121497840).
  L-Aspartate => Oxaloacetate. L-Aspartate + H2O + Oxygen <=> Oxaloacetate + Ammonia + Hydrogen peroxide (R00357, EC 1.4.3.2). Catalysed by L-amino-acid oxidase: 121481065, IL4I1 (121478904).
  D-Aspartate => Oxaloacetate. D-Aspartate + H2O + Oxygen <=> Oxaloacetate + Ammonia + Hydrogen peroxide (R00359, EC 1.4.3.1). Catalysed by D-aspartate oxidase: DDO (121473818).
  L-Asparagine => L-Aspartate. L-Asparagine + H2O <=> L-Aspartate + Ammonia (R00485, EC 3.5.1.1). Catalysed by L-asparaginase / beta-aspartyl-peptidase: ASRGL1 (121471744).
  L-Aspartate => N-Acetyl-L-aspartate. Acetyl-CoA + L-Aspartate <=> CoA + N-Acetyl-L-aspartate (R00487, EC 2.3.1.17). Catalysed by aspartate N-acetyltransferase: ASPNAT (121489679).
  N-Acetyl-L-aspartate => L-Aspartate. N-Acetyl-L-aspartate + H2O <=> Acetate + L-Aspartate (R00488, EC 3.5.1.15). Catalysed by aspartoacylase: ASPA (121473296).
  L-Aspartate <=> L-Asparagine. ATP + L-Aspartate + L-Glutamine + H2O <=> AMP + Diphosphate + L-Asparagine + L-Glutamate (R00578, EC 6.3.5.4). Catalysed by asparagine synthase (glutamine-hydrolysing): ASNS (121474441).
  L-Aspartate => N6-(1,2-Dicarboxyethyl)-AMP. GTP + IMP + L-Aspartate <=> GDP + Orthophosphate + N6-(1,2-Dicarboxyethyl)-AMP (R01135, EC 6.3.4.4). Catalysed by adenylosuccinate synthase: ADSS2 (121496740), ADSS1 (121492947).
  N6-(1,2-Dicarboxyethyl)-AMP => Fumarate. N6-(1,2-Dicarboxyethyl)-AMP <=> Fumarate + AMP (R01083, EC 4.3.2.2). Catalysed by adenylosuccinate lyase: ADSL (121491032).
  L-Aspartate => N-Carbamoyl-L-aspartate. Carbamoyl phosphate + L-Aspartate <=> Orthophosphate + N-Carbamoyl-L-aspartate (R01397, EC 2.1.3.2). Catalysed by carbamoyl-phosphate synthase / aspartate carbamoyltransferase / dihydroorotase: CAD.
  L-Aspartate => N-(L-Arginino)succinate. ATP + L-Citrulline + L-Aspartate <=> AMP + Diphosphate + N-(L-Arginino)succinate (R01954, EC 6.3.4.5). Catalysed by argininosuccinate synthase: ASS1 (121472990).
  N-(L-Arginino)succinate => Fumarate. N-(L-Arginino)succinate <=> Fumarate + L-Arginine (R01086, EC 4.3.2.1). Catalysed by argininosuccinate lyase: ASL (121488079).
  N-Acetyl-L-aspartate => N-Acetylaspartylglutamate. ATP + N-Acetyl-L-aspartate + L-Glutamate <=> ADP + Orthophosphate + N-Acetylaspartylglutamate (R10678, EC 6.3.2.41, 6.3.2.42). Catalysed by beta-citrylglutamate/N-acetylaspartylglutamate synthase: RIMKLB; N-acetylaspartylglutamate/N-acetylaspartylglutamylglutamate synthase: RIMKLA (121481599).
  N-Acetylaspartylglutamate => N-Acetyl-L-aspartate. N-Acetylaspartylglutamate + H2O <=> N-Acetyl-L-aspartate + L-Glutamate (R10687, EC 3.4.17.21). Catalysed by glutamate carboxypeptidase II (folate hydrolase 1): 121476478.
  N-Acetylaspartylglutamate => N-Acetylaspartylglutamylglutamate. ATP + N-Acetylaspartylglutamate + L-Glutamate <=> ADP + Orthophosphate + N-Acetylaspartylglutamylglutamate (R10693, EC 6.3.2.42). Catalysed by N-acetylaspartylglutamate/N-acetylaspartylglutamylglutamate synthase: RIMKLA.
  N-Acetylaspartylglutamylglutamate => N-Acetylaspartylglutamate. N-Acetylaspartylglutamylglutamate + H2O <=> N-Acetylaspartylglutamate + L-Glutamate (R10688, EC 3.4.17.21). Catalysed by glutamate carboxypeptidase II (folate hydrolase 1): 121476478.

## Compounds on the reference map, across all species
Ammonia; Pyruvate; L-Glutamate; 2-Oxoglutarate; Oxaloacetate; L-Alanine; Succinate; L-Aspartate; L-Glutamine; Fumarate; L-Asparagine; Citrate; Carbamoyl phosphate; Succinate semialdehyde; 4-Aminobutanoate; D-Glucosamine 6-phosphate; D-Aspartate; N-Carbamoyl-L-aspartate; 2-Oxoglutaramate; N-Acetyl-L-aspartate; 2-Oxosuccinamate; 5-Phosphoribosylamine; N-(L-Arginino)succinate; N6-(1,2-Dicarboxyethyl)-AMP; (S)-1-Pyrroline-5-carboxylate; N-Acetylaspartylglutamate; beta-Citryl-L-glutamate; N-Acetylaspartylglutamylglutamate

This pathway is Alanine, aspartate and glutamate metabolism - Vulpes lagopus (Arctic fox).
KEGG pathway vlg00250
Class: Metabolism > Amino acid metabolism

## Modules complete in this genome
  GABA (gamma-Aminobutyrate) shunt (M00027)

## Related pathways
  Glycolysis / Gluconeogenesis; Citrate cycle (TCA cycle); Arginine biosynthesis; Purine metabolism; Pyrimidine metabolism; Glycine, serine and threonine metabolism; Monobactam biosynthesis; Lysine biosynthesis; Arginine and proline metabolism; Histidine metabolism; beta-Alanine metabolism; D-Amino acid metabolism; Glutathione metabolism; Amino sugar and nucleotide sugar metabolism; Pyruvate metabolism; Glyoxylate and dicarboxylate metabolism; Butanoate metabolism; Nicotinate and nicotinamide metabolism; Pantothenate and CoA biosynthesis; Porphyrin metabolism; Nitrogen metabolism
